Organism: Niveibacterium umoris. Proteins placed by automatic annotation (unreviewed entries).

Member: trehalose-phosphatase (EC 3.1.3.12). Genes: GGR36_001509 (A0A840BF93)
  alpha,alpha-trehalose 6-phosphate + H2O = alpha,alpha-trehalose + phosphate [RHEA:23420]

Pathway: trehalose biosynthesis (glycan biosynthesis) in Niveibacterium umoris.
